Sulfur metabolism - Manihot esculenta (cassava)
KEGG pathway mesc00920
Organism: Manihot esculenta (cassava) (Eukaryotes > Plants > Eudicots > Spurge family)
Genes are placed on KEGG's reference pathway by orthology. The organism may not use every step.
Class: Metabolism > Energy metabolism

Assimilatory sulfate reduction, plants, sulfate => H2S (module M00987, complete in this genome):
(1) Sulfate <=> Adenylyl sulfate. ATP + Sulfate <=> Diphosphate + Adenylyl sulfate (R00529, EC 2.7.7.4). Catalysed by 3'-phosphoadenosine 5'-phosphosulfate synthase: 110601752, 110614444, 110606664.
(2) Adenylyl sulfate => Sulfite. AMP + Sulfite + Glutathione disulfide <=> Adenylyl sulfate + 2 Glutathione (R05717, EC 1.8.4.9). Catalysed by adenylyl-sulfate reductase (glutathione): 110605077, 110602822.
(3) Sulfite <=> Hydrogen sulfide. Hydrogen sulfide + 6 Oxidized ferredoxin + 3 H2O <=> Sulfite + 6 Reduced ferredoxin + 6 H+ (R00859, EC 1.8.7.1). Catalysed by sulfite reductase (ferredoxin): 110617736, 110600159.

Cysteine biosynthesis, serine => cysteine (module M00021, complete in this genome):
(1) L-Serine => O-Acetyl-L-serine. L-Serine + Acetyl-CoA <=> O-Acetyl-L-serine + CoA (R00586, EC 2.3.1.30). Catalysed by serine O-acetyltransferase: 110600839, 110605233, 110611917, 110612351.
(2) O-Acetyl-L-serine + Hydrogen sulfide => L-Cysteine. O-Acetyl-L-serine + Hydrogen sulfide <=> L-Cysteine + Acetate (R00897, EC 2.5.1.47). Catalysed by cysteine synthase: 110623513, 110621309, 110624564, 110601187, 110623001, 110602566, 110620958, 110620959; L-3-cyanoalanine synthase/ cysteine synthase: 110615780, 110615325.

Further reactions:
Adenylyl sulfate => 3'-Phosphoadenylyl sulfate. ATP + Adenylyl sulfate <=> ADP + 3'-Phosphoadenylyl sulfate (R00509, EC 2.7.1.25). Catalysed by adenylylsulfate kinase: 110623571, 110630404, 110625203; 3'-phosphoadenosine 5'-phosphosulfate synthase: 110601752, 110614444, 110606664.
Sulfate <=> Adenylyl sulfate. ADP + Sulfate <=> Orthophosphate + Adenylyl sulfate (R00530, EC 2.7.7.5). Catalysed by sulfate adenylyltransferase (ADP) / adenylylsulfatase: 110609950.
Adenylyl sulfate => Sulfate. Adenylyl sulfate + H2O <=> AMP + Sulfate (R00531, EC 3.6.2.1). Catalysed by sulfate adenylyltransferase (ADP) / adenylylsulfatase: 110609950.
3'-Phosphoadenylyl sulfate => Adenylyl sulfate. 3'-Phosphoadenylyl sulfate + H2O <=> Adenylyl sulfate + Orthophosphate (R00508, EC 3.1.3.7). Catalysed by 3'(2'), 5'-bisphosphate nucleotidase: 110611954, 110603896, 110604861; 3'(2'), 5'-bisphosphate nucleotidase / inositol polyphosphate 1-phosphatase: 110628194.
Sulfite => Sulfate. Sulfite + Oxygen + H2O <=> Sulfate + Hydrogen peroxide (R00533, EC 1.8.3.1). Catalysed by sulfite oxidase: 110602129, 110604946, 122724560.
O-Succinyl-L-homoserine + Hydrogen sulfide => Succinate + L-Homocysteine. O-Succinyl-L-homoserine + Hydrogen sulfide <=> L-Homocysteine + Succinate (R01288, EC 2.5.1.48). Catalysed by cystathionine gamma-synthase: 110630068, 110609102.
S-Sulfanylglutathione => Sulfite. S-Sulfanylglutathione + Oxygen + H2O <=> Glutathione + Sulfite (R08678, EC 1.13.11.18). Catalysed by sulfur dioxygenase: 110609577.
Methanethiol => Hydrogen sulfide. Methanethiol + Oxygen + H2O <=> Hydrogen sulfide + Formaldehyde + Hydrogen peroxide (R01851, EC 1.8.3.4). Catalysed by methanethiol oxidase: 110624164.
Thiosulfate => Sulfite. Thiosulfate + Cyanide ion <=> Sulfite + Thiocyanate (R01931, EC 2.8.1.1). Catalysed by thiosulfate/3-mercaptopyruvate sulfurtransferase: 110599601, 110617681.

Modules complete in this genome:
Cysteine biosynthesis, serine => cysteine (M00021)
Assimilatory sulfate reduction, plants, sulfate => H2S (M00987)
